# AT3G21920
Organism: Arabidopsis thaliana

Receptors in cell-cell communication lists:
AT4G23740: listed by PlantPhoneDB; from STRING
AT4G39170: listed by PlantPhoneDB; from STRING